Phosphatidylglycerol biosynthesis in Methylotenera oryzisoli

Class: Phospholipid metabolism. Proteins placed by automatic annotation (unreviewed entries).

Sub-pathway: phosphatidylglycerol from CDP-diacylglycerol
Step 2 of 2: phosphatidylglycerophosphatase (EC 3.1.3.27). Genes: C3Y98_10505 (A0A4Y9VQ25)
  a 1,2-diacyl-sn-glycero-3-phospho-(1'-sn-glycero-3'-phosphate) + H2O = a 1,2-diacyl-sn-glycero-3-phospho-(1'-sn-glycerol) + phosphate [RHEA:33751]
